UDP-alpha-D-xylose biosynthesis in Hemiprocne comata

Class: Nucleotide-sugar biosynthesis. Proteins placed by automatic annotation (unreviewed entries).

Sub-pathway: UDP-alpha-D-xylose from UDP-alpha-D-glucuronate
Step 1 of 1: UDP-glucuronate decarboxylase (EC 4.1.1.35). Genes: Uxs1 (HEMCOM_R13046, A0A7K9CS67)
  UDP-alpha-D-glucuronate + H(+) = UDP-alpha-D-xylose + CO2 [RHEA:23916]
